Organism: Capsella grandiflora
Source: CgrandifloraCyc enzyme list, placed on PMN pathways by enzyme name (computationally predicted pathway/genome database)

Steps:
1. UDP-α-D-galactose <=> UDP-α-D-glucose (EC 5.1.3.2)
   enzyme: UDP-glucose 4-epimerase, encoded by Cagra.0133s0005, Cagra.0568s0196, Cagra.9501s0004, Cagra.1255s0005, Cagra.1226s0057, Cagra.9568s0013
   follows step 4
2. β-D-galactopyranose => α-D-galactopyranose (EC 5.1.3.3)
   enzyme: aldose 1-epimerase, encoded by Cagra.13768s0001, Cagra.0456s0013, Cagra.10677s0001
3. α-D-galactopyranose + ATP => H+ + α-D-galactose 1-phosphate + ADP (EC 2.7.1.6)
   enzyme: galactokinase, encoded by Cagra.0133s0005
4. UDP-α-D-glucose + α-D-galactose 1-phosphate => UDP-α-D-galactose + α-D-glucopyranose 1-phosphate (EC 2.7.7.12)
   no enzyme is linked to this step in the database
   follows step 1
5. α-D-glucopyranose 1-phosphate <=> D-glucopyranose 6-phosphate (EC 5.4.2.2)
   enzyme: phosphoglucomutase, encoded by Cagra.0277s0025, Cagra.0147s0063, Cagra.0147s0073, Cagra.0605s0091, Cagra.6170s0023

Genes (14): Cagra.0133s0005, Cagra.0568s0196, Cagra.9501s0004, Cagra.1255s0005, Cagra.1226s0057, Cagra.9568s0013, Cagra.13768s0001, Cagra.0456s0013, Cagra.10677s0001, Cagra.0277s0025, Cagra.0147s0063, Cagra.0147s0073, Cagra.0605s0091, Cagra.6170s0023

The pathway described above is: D-galactose degradation I (Leloir pathway)

Identifier: PWY-6317
Synonyms: Leloir pathway
Pathway class: Galactose Degradation
Linked pathways: β-D-galactopyranose -> lactose degradation III; α-D-glucopyranose 1-phosphate -> glucose and glucose-1-phosphate degradation; D-glucopyranose 6-phosphate -> glycolysis I (from glucose 6-phosphate)
Evidence in the reference record: experimental

Summary (from the reference record of this pathway):
Summary from MetaCyc: The enzymes of the Leloir pathway (here named galactose degradation I (Leloir pathway)) catalyze the conversion of D-galactose to the more metabolically versatile D-glucopyranose 6-phosphate. This pathway is required since galactose itself cannot be used for glycolysis directly. In most organisms five enzymes are required to catalyze this conversion: a galactose-1-epimerase, a galactokinase, a galactose-1-phosphate uridylyltransferase, a UDP-glucose 4-epimerase, and a β-phosphoglucomutase. Galactose-1-epimerase participates by producing the galactokinase substrate α-D-galactose from its β-anomer [PMID 8647345]. The only product of this pathway is β-D-glucose 6-phosphate. The other product, UDP-α-D-glucose, is consumed by galactose-1-phosphate uridylyltransferase, forming a cycle. The cycle requires an initial amount of UDP-α-D-glucose, which is produced by EC 2.7.7.9, UTP—glucose-1-phosphate uridylyltransferase. The only difference between this pathway and the one described in D-galactose degradation V (Leloir pathway) is at the end of the pathway. Here α-D-glucose 1-phosphate first mutarotates spontaneously to form β-D-glucose 1-phosphate, which is converted to β-D-glucose 6-phosphate by EC 5.4.2.6, β-phosphoglucomutase. In D-galactose degradation V (Leloir pathway) α-D-glucose 1-phosphate is converted directly to D-glucopyranose 6-phosphate by the action of EC 5.4.2.2, phosphoglucomutase (α-D-glucose-1,6-bisphosphate-dependent) or EC 5.4.2.5, phosphoglucomutase (glucose-cofactor).
